A KEGG organism pathway
Organism: Providencia rustigianii (Prokaryotes > Bacteria > Enterobacteria > Providencia)
The steps and any description are KEGG's general ones. This genome's genes are matched to them by orthology.

Reaction sequence 1 (genes listed for only part of it):
(1) D-Glucose 1-phosphate => UDP-glucose. UTP + D-Glucose 1-phosphate <=> Diphosphate + UDP-glucose (R00289, EC 2.7.7.9). Catalysed by UTP--glucose-1-phosphate uridylyltransferase: galU (NCTC6933_02027).
(2) UDP-glucose => Amylose. Reaction R00292. No gene is listed for this step.
(3) From the substrate of step 1: D-Glucose 1-phosphate => ADP-glucose. ATP + D-Glucose 1-phosphate <=> Diphosphate + ADP-glucose (R00948, EC 2.7.7.27). Catalysed by glucose-1-phosphate adenylyltransferase: glgC (NCTC6933_03517).
(4) ADP-glucose => Amylose. ADP-glucose + Amylose <=> ADP + Amylose (R02421, EC 2.4.1.21). Catalysed by starch synthase: glgA_2 (NCTC6933_03519).
(5) Amylose <=> Starch (R02110, EC 2.4.1.18). Catalysed by 1,4-alpha-glucan branching enzyme: glgB_1 (NCTC6933_03514).

Reaction sequence 2:
(1) Starch => D-Glucose 1-phosphate. Starch + Orthophosphate <=> Amylose + D-Glucose 1-phosphate (R02111, EC 2.4.1.1). Catalysed by glycogen phosphorylase: malP_1 (NCTC6933_03520), malP_2 (NCTC6933_03521); glycogen debranching enzyme: glgX (NCTC6933_03516).
(2) D-Glucose 1-phosphate <=> D-Glucose 6-phosphate (R08639, EC 5.4.2.2). Catalysed by phosphoglucomutase: pgm (NCTC6933_01312).

Further reactions:
- D-Glucose 6-phosphate <=> D-Fructose 6-phosphate (R00771, EC 5.3.1.9). Catalysed by glucose-6-phosphate isomerase: pgi (NCTC6933_00508).
- alpha,alpha-Trehalose => alpha,alpha'-Trehalose 6-phosphate. alpha,alpha-Trehalose + Protein N(pi)-phospho-L-histidine <=> alpha,alpha'-Trehalose 6-phosphate + Protein histidine (R02780, EC 2.7.1.201). Catalysed by sugar PTS system EIIA component: crr_1 (NCTC6933_02485), crr_2 (NCTC6933_02486).
- Maltose => Maltose 6'-phosphate. Protein N(pi)-phospho-L-histidine + Maltose <=> Protein histidine + Maltose 6'-phosphate (R04111, EC 2.7.1.208). Catalysed by sugar PTS system EIIA component: crr_1, crr_2; maltose/glucose PTS system EIICB component: ptsG_2 (NCTC6933_03458).
- Sucrose => D-Glucose + D-Fructose. Sucrose + H2O <=> D-Fructose + D-Glucose (R00801, EC 3.2.1.26). Catalysed by beta-fructofuranosidase: sacA (NCTC6933_02848).
- D-Fructose => D-Fructose 6-phosphate. ATP + D-Fructose <=> ADP + D-Fructose 6-phosphate (R00760, EC 2.7.1.4). Catalysed by fructokinase: mak (NCTC6933_00782), iolC (NCTC6933_02850).
- Sucrose => Sucrose 6-phosphate. Sucrose + Protein N(pi)-phospho-L-histidine <=> Sucrose 6-phosphate + Protein histidine (R00811, EC 2.7.1.211). Catalysed by sucrose PTS system EIIBCA or EIIBC component: NCTC6933_00922.
- Sucrose 6-phosphate => D-Fructose + D-Glucose 6-phosphate. Sucrose 6-phosphate + H2O <=> D-Fructose + D-Glucose 6-phosphate (R03921, EC 3.2.1.26). Catalysed by beta-fructofuranosidase: sacA.

This pathway is Starch and sucrose metabolism - Providencia rustigianii.
KEGG pathway prj00500
Class: Metabolism > Carbohydrate metabolism

Modules complete in this genome:
- Glycogen biosynthesis, glucose-1P => glycogen/starch (M00854)
